Organism: Bifidobacterium boum. Proteins placed by automatic annotation (unreviewed entries).

Member: glucosamine-1-phosphate N-acetyltransferase (EC 2.3.1.157); UDP-N-acetylglucosamine diphosphorylase (EC 2.7.7.23). Genes: glmU (BBOU_1705, A0A086ZFD8)
  alpha-D-glucosamine 1-phosphate + acetyl-CoA = N-acetyl-alpha-D-glucosamine 1-phosphate + CoA + H(+) [RHEA:13725]
  N-acetyl-alpha-D-glucosamine 1-phosphate + UTP + H(+) = UDP-N-acetyl-alpha-D-glucosamine + diphosphate [RHEA:13509]

Pathway: LPS lipid A biosynthesis (bacterial outer membrane biogenesis) in Bifidobacterium boum.
